Organism: Triticum dicoccoides
Source: MapMan bin assignment (PLAZA 5.0)

Genes assigned to this bin (8):
- LOC119328526 (60S ribosomal protein L32-1)
- LOC119336416 (60S ribosomal protein L32-1-like)
- LOC119339501 (60S ribosomal protein L32-1-like)
- TRIDC5AG041950
- TRIDC5AG041970
- TRIDC5BG045900
- TRIDC5BG045930
- TRIDC7AG033070

MapMan bin: Protein biosynthesis > ribosome biogenesis > large ribosomal subunit (LSU) > LSU proteome > component RPL32
Identifier: 17.1.2.1.33
Parent bin: Protein biosynthesis > ribosome biogenesis > large ribosomal subunit (LSU) > LSU proteome
